Pentose phosphate pathway in Amycolatopsis thermoflava

Class: Carbohydrate degradation. Proteins placed by automatic annotation (unreviewed entries).

Sub-pathway: D-ribose 5-phosphate from D-ribulose 5-phosphate (non-oxidative stage)
Step 1 of 1: ribose-5-phosphate isomerase (EC 5.3.1.6). Genes: rpiA (EDD35_7785, A0A3N2G6G0)
  aldehydo-D-ribose 5-phosphate = D-ribulose 5-phosphate [RHEA:14657]

Sub-pathway: D-glyceraldehyde 3-phosphate and beta-D-fructose 6-phosphate from D-ribose 5-phosphate and D-xylulose 5-phosphate (non-oxidative stage)
Step 2 of 3: transaldolase (EC 2.2.1.2). Genes: tal (EDD35_6273, A0A3N2H4M0)
  D-sedoheptulose 7-phosphate + D-glyceraldehyde 3-phosphate = D-erythrose 4-phosphate + beta-D-fructose 6-phosphate [RHEA:17053]

Sub-pathway: D-ribulose 5-phosphate from D-glucose 6-phosphate (oxidative stage)
Step 1 of 3: glucose-6-phosphate dehydrogenase (NADP(+)) (EC 1.1.1.49); glucose-6-phosphate dehydrogenase [NAD(P)(+)] (EC 1.1.1.363). Genes: zwf (EDD35_6271, A0A3N2H4N3)
  D-glucose 6-phosphate + NADP(+) = 6-phospho-D-glucono-1,5-lactone + NADPH + H(+) [RHEA:15841]
Step 2 of 3: 6-phosphogluconolactonase (EC 3.1.1.31). Genes: pgl (EDD35_6269, A0A3N2H5X4)
  6-phospho-D-glucono-1,5-lactone + H2O = 6-phospho-D-gluconate + H(+) [RHEA:12556]
Step 3 of 3: phosphogluconate dehydrogenase (NADP(+)-dependent, decarboxylating) (EC 1.1.1.44). Genes: EDD35_3849 (A0A3N2GY54)
  6-phospho-D-gluconate + NADP(+) = D-ribulose 5-phosphate + CO2 + NADPH [RHEA:10116]
